Cholesterol metabolism in Danio rerio

Class: Steroid metabolism. Proteins placed by automatic annotation (unreviewed entries).

Member: adrenodoxin-NADP(+) reductase (EC 1.18.1.6). Genes: fdxr (E7FB58)
  2 reduced [adrenodoxin] + NADP(+) + H(+) = 2 oxidized [adrenodoxin] + NADPH [RHEA:42312]
Member: galactosylceramidase (EC 3.2.1.46); glucosylceramidase (EC 3.2.1.45). Genes: gba1 (E7EZM1)
  beta-D-glucosyl-N-(9Z-octadecenoyl)-sphing-4E-enine + cholesterol = N-(9Z-octadecenoyl)-sphing-4-enine + cholesteryl 3-beta-D-glucoside [RHEA:58324]
  1-(beta-D-galactosyl)-N-dodecanoylsphing-4-enine + cholesterol = cholesteryl 3-beta-D-galactoside + N-dodecanoylsphing-4-enine [RHEA:70255]
  a beta-D-galactosyl-(1<->1')-N-acylsphing-4-enine + H2O = D-galactose + an N-acylsphing-4-enine [RHEA:14297]
  a beta-D-glucosyl-(1<->1')-N-acylsphing-4-enine + cholesterol = cholesteryl 3-beta-D-glucoside + an N-acylsphing-4-enine [RHEA:58264]
  a beta-D-galactosyl-(1<->1')-N-acylsphing-4-enine + cholesterol = cholesteryl 3-beta-D-galactoside + an N-acylsphing-4-enine [RHEA:70235]
  a beta-D-glucosyl-(1<->1')-N-acylsphing-4-enine + H2O = an N-acylsphing-4-enine + D-glucose [RHEA:13269]
  cholesteryl 3-beta-D-glucoside + H2O = cholesterol + D-glucose [RHEA:11956]
  beta-D-glucosyl-(1<->1)-N-octadecanoylsphing-4-enine + cholesterol = cholesteryl 3-beta-D-glucoside + N-octadecanoylsphing-4-enine [RHEA:70311]
  beta-D-xylosyl-(1<->1')-N-(9Z-octadecenoyl)-sphing-4-enine + cholesterol = cholesteryl 3-beta-D-xyloside + N-(9Z-octadecenoyl)-sphing-4-enine [RHEA:70251]
  a beta-D-xylosyl-(1<->1')-N-acylsphing-4-enine + cholesterol = cholesteryl 3-beta-D-xyloside + an N-acylsphing-4-enine [RHEA:70239]
  beta-D-glucosyl-N-dodecanoylsphing-4-enine + cholesterol = N-dodecanoylsphing-4-enine + cholesteryl 3-beta-D-glucoside [RHEA:70307]
  beta-D-glucosyl-N-octanoylsphing-4E-enine + cholesterol = N-octanoylsphing-4-enine + cholesteryl 3-beta-D-glucoside [RHEA:70303]
  beta-D-glucosyl-(1<->1')-N-(15Z-tetracosenoyl)-sphing-4-enine + cholesterol = N-(15Z-tetracosenoyl)-sphing-4-enine + cholesteryl 3-beta-D-glucoside [RHEA:70315]
